Shoot (tiller) formation and regulation of tiller angle

Organism: Vitis vinifera
Source: Plant Reactome R-VVN-9924451; GO: gravitropism (GO:0009630)

Inferred computationally, by protein orthology, from the curated rice pathway; names of forms and residue numbers follow that pathway's proteins.

Parent pathway: Shoot gravitropism: development, growth, and architecture of shoot in response to gravity

Steps (the source gives no order):

Step 1. Transcription of LIC
Outputs: Vitvi09g01011
Location: nucleoplasm
Negative regulators: BZR/BES
Where:
  BZR/BES = any of Homologues of BES like (LOC_Os07g39220), Vitvi19g00061
  Homologues of BES like (LOC_Os07g39220) = any of Vitvi04g01234, Vitvi18g00924
Follows, from another pathway: Phospho BZR/BES is dephosphorylated (in Brassinosteroid signaling)

Step 2. Transcription of HSFA2D
Outputs: Homologues of HSFA2D
Location: nucleoplasm
Where:
  Homologues of HSFA2D = any of HSFA2D (Vitvi07g00078), HSFA2D (Vitvi05g00561)

Step 3. Transcription of WOX6
Outputs: WOX6 (Vitvi08g00108)
Location: nucleoplasm
Negative regulators: OsHOX1-OsHOX28
Where:
  OsHOX1-OsHOX28 = complex of OsHOX1 (Vitvi02g01717), Ghost homologue of OsHOX28

Step 4. Expression of SAUR39
Outputs: SAUR39 (Vitvi18g00127)
Location: cytosol

Step 5. Expression of OsEXPA5
Outputs: Homologues of EXPB5
Location: basolateral plasma membrane
Where:
  Homologues of EXPB5 = any of EXPB5 (Vitvi15g00640), EXPB5 (Vitvi09g00767), EXPB5 (Vitvi15g00643)

Participating genes (12): Vitvi02g01717, Vitvi04g01234, Vitvi05g00561, Vitvi07g00078, Vitvi08g00108, Vitvi09g00767, Vitvi09g01011, Vitvi15g00640, Vitvi15g00643, Vitvi18g00127, Vitvi18g00924, Vitvi19g00061